Organism: Catharanthus roseus
Source: CroseusCyc enzyme list, placed on PMN pathways by enzyme name (computationally predicted pathway/genome database)

Steps:
1. H+ + prephenate => 3-phenyl-2-oxopropanoate + H2O + CO2 (EC 4.2.1.51)
   enzyme: prephenate dehydratase, encoded by CRO_120474, CRO_131396
2. L-phenylalanine + 2-oxoglutarate <=> 3-phenyl-2-oxopropanoate + L-glutamate (EC 2.6.1.57)
   no enzyme is linked to this step in the database
   follows step 3
3. L-tyrosine + 3-phenyl-2-oxopropanoate <=> 3-(4-hydroxyphenyl)pyruvate + L-phenylalanine (EC 2.6.1.57)
   no enzyme is linked to this step in the database
   follows step 1
4. 3-(4-hydroxyphenyl)pyruvate + dioxygen => CO2 + homogentisate (EC 1.13.11.27)
   enzyme: 4-hydroxyphenylpyruvate dioxygenase, encoded by CRO_123958, CRO_107299

Genes (4): CRO_120474, CRO_131396, CRO_123958, CRO_107299

This is the pathway L-phenylalanine biosynthesis III (cytosolic, plants)

Identifier: PWY-7432
Pathway class: L-phenylalanine Biosynthesis
Evidence in the reference record: computational

Summary (from the reference record of this pathway):
Phenylalanine is one of the three proteinogenic aromatic amino acids produced only in plants and microorganisms which represents a central metabolite to which a major portion (~30%) of the carbon flux from photosynthesis is being directed [PMID 22554242]. Moreover, L-phenylalanine is precursor for a plethora of compounds which have been shown to be involved in plant defense (flavonoids - [PMID 11743081, 22404468]), signaling and protection (isoflavonoids - [PMID 12644640, 20921162]), reproduction (phenylpropanoids and volatiles - [PMID 20035037]) and general plant fitness (e.g. vitamin E - vitamin E biosynthesis (tocopherols); plastoquinone - plastoquinol-9 biosynthesis I; suberin - suberin monomers biosynthesis). The biosynthesis of L-phenylalanine has been known to comprise two major pathways, the pathway in plants via L-arogenate [PMID 20215586, 17726025] and the pathway via 2-oxo-3-phenylpropanoate utilized in microbes [PMID 15753077]. The plant pathway has been claimed to occur exclusively in plastids (reviewed in [PMID 22554242]). However, this all-plastidal paradigm was challenged when a cytosolic aromatic amino acid transaminase (PPY-AT) was detected in Petunia x hybrida which significantly contributed to the cellular L-phenylalanine biosynthesis. The PPY-AT was shown to exhibit an unusual substrate preference for L-tyrosine as amino donor and 2-oxo-3-phenylpropanoate as substrate forming L-phenylalanine and 4-hydroxyphenylpyruvate. Although PPY-AT also could utilize L-glutamate for L-phenylalanine formation the catalytic efficiency was clearly lower. The tyrosine:phenylpyruvate aminotransferase also catalyzed the corresponding reverse reactions with both co-substrates, i.e. 4-hydroxyphenylpyruvate and 2-oxoglutarate, respectively but with considerably less activity. The new cytosolic aromatic amino acid transaminase step was discussed as mediator for the interconnection of L-tyrosine catabolismus and L-phenylalanine anabolismus which will add another level of complexity to L-phenylalanine metabolism in plants [PMID 24270997]. The exactly same forward and reverse reactions were also carried out by a Cucumis melo aromatic amino acid transaminase [PMID 24270997] which had been previously reported to be involved in the formation of L-phenylalanine-derived volatiles in melon [PMID 20065117]. The generated 4-hydroxyphenylpyruvate produced in the forward reaction with 2-oxo-3-phenylpropanoate and L-tyrosine has been proposed to be involved in the formation of homogentisate which in turn for example feeds into vitamin E (tocopherols and tocotrienols) biosynthesis (e.g. vitamin E biosynthesis (tocotrienols)) [PMID 24270997]. The preceding enzymatic step in the pathway converting prephenate to 2-oxo-3-phenylpropanoate catalyzed by prephenyl dehydratase (PDT) remains to be elucidated although the catalytic activity was observed in extracts from Petunia petals [PMID 24270997].
